EMBL GEMs Flavobacterium psychrophilum JIP02 86: genome-scale metabolic model of Flavobacterium psychrophilum JIP02 86
Built automatically with CarveMe from the RefSeq genome (Machado et al. 2018, PMID 30192979).

The model has 1277 reactions, 973 metabolites and 462 genes. Metabolites by compartment: cytosol 709, periplasm 140, extracellular space 124.
The model file names no subsystems; reactions are grouped by the subsystem or pathway that their identifiers have in BiGG, VMH, KEGG or MetaCyc, so a group may be only a fragment of its pathway.

Subsystems (reactions, genes):
- Exchange and demand reactions: 124, 0
- Cofactor and Prosthetic Group Biosynthesis: 105, 82
- Cell Envelope Biosynthesis: 97, 33
- Nucleotide Salvage Pathway: 84, 36
- Transport, Inner Membrane: 82, 15
- Glycerophospholipid metabolism: 65, 7
- Transport, Outer Membrane Porin: 61, 2
- Transport: 48, 23
- Membrane Lipid Metabolism: 42, 24
- Alternate Carbon Metabolism: 40, 25
- Transport, extracellular: 34, 8
- Inorganic Ion Transport and Metabolism: 24, 13
- Purine and Pyrimidine Biosynthesis: 22, 20
- Tyrosine, Tryptophan, and Phenylalanine Metabolism: 21, 18
- Murein Recycling: 18, 13
- Methionine Metabolism: 17, 14
- Reactions with no subsystem: 17, 11
- Lysine metabolism: 16, 7
- Transport, Outer Membrane: 16, 1
- Valine, leucine, and isoleucine metabolism: 15, 10
- Glycolysis / Gluconeogenesis: 15, 16
- Histidine metabolism: 14, 12
- Arginine and proline metabolism: 13, 8
- Threonine and Lysine Metabolism: 12, 10
- Amino acids and related molecules: 12, 7
- Lipopolysaccharide Biosynthesis / Recycling: 11, 13
- Citric Acid Cycle: 10, 11
- Nitrogen metabolism: 10, 4
- Membrane Metabolism: 10, 0
- Cysteine Metabolism: 9, 19
- Folate Metabolism: 9, 5
- Murein Biosynthesis: 9, 5
- 4 hydroxyphenylacetate catabolism: 7, 1
- Lipids: 7, 6
- Pentose phosphate pathway: 7, 7
- Pyruvate metabolism: 6, 3
- Alanine and Aspartate Metabolism: 6, 8
- NAD Metabolism: 6, 5
- Tyrosine metabolism: 5, 4
- Aromatic Compounds Degradation, B Ketoadipate pathway: 5, 1
- Aromatic Compound degradation: 5, 1
- Amino Acid Metabolism: 5, 3
- Valine, leucine and isoleucine degradation: 5, 2
- Glycine and Serine Metabolism: 5, 8
- Glutamate metabolism: 5, 5
- Anaplerotic Reactions: 5, 5
- Oxidative Phosphorylation: 5, 6
- Lysine biosynthesis: 4, 3
- Nucleotide Metabolism: 4, 4
- Pyrimidine metabolism: 4, 3
- Fatty Acid Metabolism: 4, 0
- Nucleotides and nucleic acids: 3, 3
- Purine metabolism: 3, 2
- Methylglyoxal Metabolism: 3, 2
- Folate biosynthesis: 3, 2
- Sterol Biosynthesis: 3, 1
- Fatty acid synthesis: 3, 2
- Central Metabolism: 3, 5
- Mannan Metabolism: 3, 1
- Glycine, serine, alanine, and threonine metabolism: 3, 2
- Glyoxylate and dicarboxylate metabolism: 3, 2
- PHAs Metabolism: 2, 0
- Fatty Acid Degradation: 2, 2
- Vitamins and Cofactor Biosynthesis: 2, 2
- TCA cycle: 2, 3
- Redox Metabolism: 2, 1
- Sulfur metabolism: 2, 1
- cyanophycin metabolism: 2, 2
- Other Amino Acid Metabolism: 2, 2
- Riboflavin metabolism: 2, 2
- Polyprenyl Metabolism: 2, 1
- Galactose metabolism: 2, 0
- Biomass and maintenance functions: 2, 3
- Gluconeogenesis: 2, 1
- Respiration: 2, 2
- Pentose and glucuronate interconversions: 2, 0
- Benzoate degradation: 1, 0
- Aminosugars metabolism: 1, 0
- Nucleotides: 1, 0
- Coenzymes and prosthetic groups: 1, 1
- IMP Biosynthesis: 1, 2
- Tryptophan metabolism: 1, 1
- Phenylalanine, tyrosine and tryptophan biosynthesis: 1, 2
- Tetrahydrobiopterin: 1, 0
- Fatty acid activation: 1, 1
- Carbohydrates and related molecules: 1, 0
- Glycine, serine and threonine metabolism: 1, 0
- One carbon pool by folate: 1, 2
- DGLU transport: 1, 0
- Glycerolipid metabolism: 1, 1
- Glyoxylate Metabolism: 1, 0
- Calvin cycle/Pentose phosphate pathway: 1, 0
- Butanoate metabolism: 1, 2
- Terpenoid backbone biosynthesis: 1, 1
- Energy Metabolism: 1, 0
- Fatty acid elongation: 1, 2
- 1 2 Propanediol Catabolism: 1, 0
- Other: 1, 0
- Nitrite metabolism: 1, 1
- Glutathione metabolism: 1, 0
- Homogentisate Pathway: 1, 1
- Vitamin B6 metabolism: 1, 1
- Pyridoxine Metabolism: 1, 1
- ATP-driven transport: 1, 0
- Raffinose Metabolism: 1, 1
- Cofactor Metabolism: 1, 0
- SUC transport: 1, 0
- Lipopolysaccharide biosynthesis: 1, 1
- Cofactor and Prosthetic Group Metabolism: 1, 3
- Aminosugar metabolism: 1, 2
- Aromatic Compounds Degradation, Toluene Pathway: 1, 0

Biomass reaction Biomass reaction: 0.000215957 10-Formyltetrahydrofolate + 0.497466 L-Alanine + 0.000215957 S-Adenosyl-L-methionine + 0.286451 L-Arginine + 0.233442 L-Asparagine + 0.233442 L-Aspartate + 52.4155 ATP + 0.00504062 Calcium + 0.00504062 Chloride + 0.000557809 Coenzyme A + 9.68419e-05 Co2+ + 0.129292 CTP + 0.000686609 Cu2+ + 0.0886878 L-Cysteine + 0.0253397 DATP + 0.0261638 DCTP + 0.0261638 DGTP + 0.0253397 DTTP + 0.000215957 Flavin adenine dinucleotide oxidized + 0.00650293 Fe2+ + 0.00756142 Fe3+ + 0.254849 L-Glutamine + 0.254849 L-Glutamate + 0.59329 Glycine + 0.208303 GTP + 47.0666 H2O + 0.0917461 L-Histidine + 0.281354 L-Isoleucine + 0.189029 Potassium + 0.436303 L-Leucine + 0.332324 L-Lysine + 0.148832 L-Methionine + 0.00840103 Magnesium + 0.000215957 5,10-Methylenetetrahydrofolate + 0.000669178 Mn2+ + 9.68419e-05 Menaquinol 8 + 0.00177318 Nicotinamide adenine dinucleotide + 0.000432883 Nicotinamide adenine dinucleotide phosphate + 0.179414 L-Phenylalanine + 0.214074 L-Proline + 0.000215957 Pyridoxal 5'-phosphate + 0.000215957 Riboflavin + 0.208977 L-Serine + 0.004201 Sulfate + 0.000215957 5,6,7,8-Tetrahydrofolate + 0.000215957 Thiamine diphosphate + 0.245675 L-Threonine + 0.0550478 L-Tryptophan + 0.133541 L-Tyrosine + 0.0968419 Undecaprenyl-diphospho-N-acetylmuramoyl-(N-acetylglucosamine)-L-ala-D-glu-meso-2,6-diaminopimeloyl-D-ala-D-ala + 0.139553 UTP + 0.409798 L-Valine + 0.000330231 Zinc => 52.2462 ADP + 52.2462 H+ + 52.242 Phosphate + 0.749462 Diphosphate